One subsystem of KBase model GCF_000011185.1, a genome-scale metabolic model of Thermoplasma volcanium GSS1: 7 reactions and 4 genes.
The model file names no subsystems; reactions are grouped by the subsystem or pathway that their identifiers have in BiGG, VMH, KEGG or MetaCyc, so a group may be only a fragment of its pathway.

- NADP + 5-Methyltetrahydrofolate <-> NADPH + H+ + 5-10-Methylenetetrahydrofolate in the cytosol. 5-methyltetrahydrofolate:NADP+ oxidoreductase (EC 1.5.1.20), encoded by TVG_RS06020.
- NADP + 5-10-Methylenetetrahydrofolate <-> NADPH + 5-10-Methenyltetrahydrofolate in the cytosol. 5,10-methylenetetrahydrofolate:NADP+ oxidoreductase (EC 1.5.1.5), encoded by folD.
- H2O + 5-10-Methenyltetrahydrofolate <-> H+ + 10-Formyltetrahydrofolate in the cytosol. 5,10-Methenyltetrahydrofolate 5-hydrolase(decyclizing) (EC 3.5.4.9), encoded by TVG_RS00465 or folD.
- ATP + Formate + Tetrahydrofolate <-> ADP + Phosphate + 10-Formyltetrahydrofolate in the cytosol. Formate:tetrahydrofolate ligase (ADP-forming) (EC 6.3.4.3), encoded by TVG_RS00465.
- NH3 + 5-10-Methenyltetrahydrofolate -> 2 H+ + 5-Formiminotetrahydrofolate in the cytosol. 5-Formiminotetrahydrofolate ammonia-lyase (cyclizing) (EC 4.3.1.4), encoded by TVG_RS00470.
- NAD + 5-Methyltetrahydrofolate <-> NADH + H+ + 5-10-Methylenetetrahydrofolate in the cytosol. 5-methyltetrahydrofolate:NAD+ oxidoreductase (EC 1.5.1.20), encoded by TVG_RS06020.
- NADPH + H+ + Dihydrofolate -> NADP + Tetrahydrofolate in the cytosol. 5,6,7,8-Tetrahydrofolate:NADP+ oxidoreductase (EC 1.5.1.3), no gene assigned.

Subsystem: One carbon pool by folate